A KEGG organism pathway
Organism: Citricoccus sp. SGAir0253 (Prokaryotes > Bacteria > Actinomycetota > Citricoccus)
Projected from a reference pathway through KEGG orthologs, so not all of it need apply to this organism.

## Reactions
  L-Tyrosine <=> 3-(4-Hydroxyphenyl)pyruvate. L-Tyrosine + 2-Oxoglutarate <=> 3-(4-Hydroxyphenyl)pyruvate + L-Glutamate (R00734, EC 2.6.1.1, 2.6.1.9). Catalysed by aspartate aminotransferase: E7744_03885; histidinol-phosphate aminotransferase: E7744_10230.

Name of this pathway: Novobiocin biosynthesis - Citricoccus sp. SGAir0253
KEGG pathway cig00401
Class: Metabolism > Biosynthesis of other secondary metabolites
